Glycine, serine and threonine metabolism in Sulfurovum sp. (strain NBC37-1)
Subsystem of Path2Models BMID000000140827, a genome-scale metabolic model of Sulfurovum sp. (strain NBC37-1). It holds 21 reactions and 38 genes.
The model assigns no subsystems; reactions are grouped by the KEGG pathway of their KEGG reaction, so a group may be only a fragment of its pathway. Arrows are two-way because the pipeline did not curate directions.

1. ATP:L-aspartate 4-phosphotransferase, EC 2.7.2.4
   ATP + L-aspartate(1-) <-> 4-phosphonato-L-aspartic acid(2-) + ADP  (intracellular)
   Genes: SUN_0456 or MetaCyc_GH25_465_MONOMER

2. L-Aspartate-4-semialdehyde:NADP+ oxidoreductase (phosphorylating), EC 1.2.1.11
   H(+) + 4-phosphonato-L-aspartic acid(2-) + NADPH <-> L-aspartate 4-semialdehyde + NADP(+) + phosphate  (intracellular)
   Genes: SUN_1615 or MetaCyc_GH25_1638_MONOMER

3. L-Homoserine:NAD+ oxidoreductase, EC 1.1.1.3
   H(+) + NADH(2-) + L-aspartate 4-semialdehyde <-> L-homoserine zwitterion + NAD(+)  (intracellular)
   Genes: SUN_0225

4. ATP:L-homoserine O-phosphotransferase, EC 2.7.1.39
   H(+) + O-phosphonato-L-homoserine(2-) + ADP <-> ATP + L-homoserine zwitterion  (intracellular)
   Genes: SUN_1973 or MetaCyc_GH25_2006_MONOMER

5. L-homoserine:NADP+ oxidoreductase, EC 1.1.1.3
   H(+) + L-aspartate 4-semialdehyde + NADPH <-> L-homoserine zwitterion + NADP(+)  (intracellular)
   Genes: SUN_0225 or MetaCyc_GH25_234_MONOMER

6. 3-Phospho-D-glycerate:NAD+ 2-oxidoreductase, EC 1.1.1.95
   H(+) + NADH(2-) + 3-phospho-hydroxypyruvate <-> 3-phospho-D-glycerate + NAD(+)  (intracellular)
   Genes: SUN_0551 or MetaCyc_GH25_565_MONOMER

7. 2-Phospho-D-glycerate 2,3-phosphomutase, EC 5.4.2.1, 5.4.2.4
   3-phospho-D-glycerate <-> 2-phospho-D-glycerate  (intracellular)
   Genes: SUN_1290 or SUN_2191 or MetaCyc_GH25_640_MONOMER or MetaCyc_GH25_1927_MONOMER or MetaCyc_GH25_1305_MONOMER or MetaCyc_GH25_2224_MONOMER

8. dihydrolipoylprotein:NAD+ oxidoreductase, EC 1.8.1.4
   H(+) + NADH(2-) + lipoylprotein <-> dihydrolipoylprotein + NAD(+)  (intracellular)
   Genes: SUN_1208 or SUN_1210

9. S-aminomethyldihydrolipoylprotein:(6S)-tetrahydrofolate aminomethyltransferase (ammonia-forming), EC 2.1.2.10
   NH4(+) + dihydrolipoylprotein + (6R)-5,10-methylenetetrahydrofolate <-> (6S)-5,6,7,8-tetrahydrofolate + S(8)-aminomethyldihydrolipoylprotein  (intracellular)
   Genes: SUN_0477

10. 5,10-Methylenetetrahydrofolate:glycine hydroxymethyltransferase, EC 2.1.2.1
   (6R)-5,10-methylenetetrahydrofolate + H2O + glycine <-> L-serine + (6S)-5,6,7,8-tetrahydrofolate  (intracellular)
   Genes: SUN_0477 or MetaCyc_GH25_486_MONOMER

11. O-phospho-L-serine phosphohydrolase, EC 3.1.3.2, 3.1.3.26, 3.1.3.3, 3.1.3.8
   H2O + O-phospho-L-serine <-> L-serine + phosphate  (intracellular)
   Genes: SUN_0642 or MetaCyc_GH25_656_MONOMER

12. L-serine ammonia-lyase, EC 4.2.1.13, 4.3.1.15, 4.3.1.17, 4.3.1.19
   NH4(+) + pyruvate <-> L-serine  (intracellular)
   Genes: SUN_1827

13. CDP-diacylglycerol:L-serine 3-phosphatidyltransferase, EC 2.7.8.8
   H(+) + CMP + 3-sn-phosphatidyl-L-serine <-> a CDP-diacylglycerol + L-serine  (intracellular)
   Genes: SUN_1954 or SUN_2216 or MetaCyc_GH25_1986_MONOMER or MetaCyc_GH25_2251_MONOMER

14. L-serine hydro-lyase [adding 1-C-(indol-3-yl)glycerol 3-phosphate; L-tryptophan and glyceraldehyde-3-phosphate-forming], EC 4.2.1.20
   H2O + D-glyceraldehyde 3-phosphate + L-tryptophan zwitterion <-> L-serine + (1S,2R)-1-C-(indol-3-yl)glycerol 3-phosphate(2-)  (intracellular)
   Genes: SUN_0653 or SUN_1813 or SUN_2098 or MetaCyc_GH25_667_MONOMER or MetaCyc_GH25_1844_MONOMER or MetaCyc_GH25_2131_MONOMER

15. L-Serine:glyoxylate aminotransferase, EC 2.6.1.45
   L-serine + glyoxylate <-> glycine + 3-hydroxypyruvate  (intracellular)
   Genes: SUN_0477

16. L-threonine:NAD+ oxidoreductase, EC 1.1.1.103
   2 H(+) + NADH(2-) + L-2-amino-3-oxobutanoate <-> L-threonine zwitterion + NAD(+)  (intracellular)

17. L-threonine ammonia-lyase (2-oxobutanoate-forming), EC 4.3.1.19
   NH4(+) + 2-oxobutanoate <-> L-threonine zwitterion  (intracellular)
   Genes: SUN_1827 or MetaCyc_GH25_1858_MONOMER

18. O-phospho-L-homoserine phosphate-lyase (adding water;L-threonine-forming), EC 4.2.3.1, 4.2.99.2
   O-phosphonato-L-homoserine(2-) + H2O <-> L-threonine zwitterion + phosphate  (intracellular)
   Genes: SUN_1624 or MetaCyc_GH25_1647_MONOMER

19. Trimethylaminoacetate:L-homosysteine S-methyltransferase, EC 2.1.1.5
   homocysteine zwitterion + betaine <-> N,N-dimethylglycine zwitterion + L-methionine zwitterion  (intracellular)
   Genes: SUN_0525 or SUN_1818

20. aminoacetone:oxygen oxidoreductase(deaminating), EC 1.4.3.21, 1.4.3.4
   NH4(+) + hydrogen peroxide + methylglyoxal <-> ammonioacetone + H2O + dioxygen  (intracellular)

21. 3-Phosphoserine:2-oxoglutarate aminotransferase, EC 2.6.1.52
   2-oxoglutarate + O-phospho-L-serine <-> 3-phospho-hydroxypyruvate + L-glutamate  (intracellular)